Vancomycin resistance - Paenibacillus peoriae
KEGG pathway ppeo01502
Organism: Paenibacillus peoriae (Prokaryotes > Bacteria > Bacilli > Paenibacillus)
Projected from a reference pathway through KEGG orthologs, so not all of it need apply to this organism.
Class: Human Diseases > Drug resistance: antimicrobial

Vancomycin (VCM) is a glycopeptide antibiotic agent that inhibits the synthesis of peptidolgycan in the production of bacterial cell walls. It is active in most Gram-positive bacteria and acts by binding to the D-Ala-D-Ala C-terminus of pentapeptide, thus blocking the addition of subunits to the peptidoglycan backbone. The resistance to VCM was first described among enterococci in the late 1980s in Europe. Subsequently, vancomycin-resistant enteococci (VRE) have been observed in many countries. The genes encoding resistance are carried on plasmids that can tranfer themselves from cell to cell and on tranponsons that can jump from plamids to the chromosome. Up to now, at least six resistance operon types are characterized, namely VanA, VanB, VanC, VanD, VanE and VanG. The VanA and VanB operons are detected on plasmids or in the chromosome, whereas the rest are found in the chromosome. In addition, Streptomyces, which is non-pathogenic, non-glycopeptide-producing actinomycete, also shows high-level resistance to VCM. In Streptomyces, novel genes (vanK and vanJ) are characterized with no counterparts found in the resistance clusters of pathogenic bacteria. The expression of vancomycin resistance pathway is induced by the VanS-VanR two component system, and D-Ala-D-Lac or D-Ala-D-Ser dipsipeptides are formed in place of D-Ala-D-Ala dipeptide. Thus, VCM cannot bind to pentadepsipeptide[D-Lac] or pentadepsipeptide[D-Ser]. The D-Ala-D-Lac variation shows high levels of resistance to VCM, especially in VanA type, wheras the D-Ala-D-Ser variation shows low levels of resistance. The modified pepidoglycan can interact with cross-linking enzymes (PBPs), thus cell wall is successfully formed.

## Interactions and regulation (reference wiring, genes placed by orthology)
Key: -> activation, -| inhibition, => induced expression, =| repressed expression, --- binding, -+- dissociation, ..> indirect effect, -/- lost interaction, ... state change.
Vancomycin is linked to ABE82_03275 [vanSB] (relation type not given)
ABE82_03275 [vanSB] -> ABE82_11485 [vanRC] (phosphorylation)
ABE82_11485 [vanRC] => ABE82_02660 [vanY]

## Genes
ABE82_03275: histidine kinase [K18345; EC 2.7.13.3]
ABE82_11485: DeoR faimly transcriptional regulator [K18349]
ddl (ABE82_03730): D-alanine--D-alanine ligase [K01921; EC 6.3.2.4]
ABE82_10705: D-alanine--D-alanine ligase [K01921; EC 6.3.2.4]
ABE82_06435: alanine racemase [K01775; EC 5.1.1.1]
ABE82_16730: UDP-N-acetylmuramoyl-tripeptide--D-alanyl-D-alanine ligase [K01929; EC 6.3.2.10]
ABE82_16725: phospho-N-acetylmuramoyl-pentapeptide-transferase [K01000; EC 2.7.8.13]
ABE82_02590: UDP-diphospho-muramoylpentapeptide beta-N-acetylglucosaminyltransferase [K02563; EC 2.4.1.227]
ABE82_16710: UDP-diphospho-muramoylpentapeptide beta-N-acetylglucosaminyltransferase [K02563; EC 2.4.1.227]
ABE82_02660: peptidase M15 [K07260; EC 3.4.17.14]
